# Vesicle trafficking > post-Golgi trafficking > target membrane fusion > membrane fusion complexes > Qb-type SNARE components > membrin-group component

Organism: Arabidopsis thaliana
Source: MapMan bin assignment (PLAZA 5.0)

Genes assigned to this bin (2):
- MEMB11 (membrin 11)
- MEMB12 (membrin 12)

Identifier: 22.3.5.1.2.2
Parent bin: Vesicle trafficking > post-Golgi trafficking > target membrane fusion > membrane fusion complexes > Qb-type SNARE components
